Acinetobacter baumannii ZW85-1

Carbohydrate-active enzymes of this genome, by CAZy family (locus or protein name [GenBank protein]).
Taxonomy ID: 1400867
Lineage: cellular organisms; Bacteria; Pseudomonadati; Pseudomonadota; Gammaproteobacteria; Moraxellales; Moraxellaceae; Acinetobacter; Acinetobacter calcoaceticus/baumannii complex; Acinetobacter baumannii
Glycoside Hydrolases (GH) in 16 proteins; GlycosylTransferases (GT) in 23 proteins; Carbohydrate Esterases (CE) in 4 proteins; Carbohydrate-Binding Modules (CBM) in 4 proteins

GH3 (1): P795_14825 [AHB92690.1]
GH23 (5): P795_3840 [AHB90493.1]; P795_16290 [AHB92983.1]; P795_2290 [AHB90183.1]; P795_3855 [AHB90496.1]; P795_12260 [AHB92177.1]
GH23+CBM50+CBM50+CBM50+CBM50+CBM50+CBM50+CBM50+CBM50 (1): P795_12070 [AHB92139.1]
GH24 (1): P795_18335 [AHB93305.1]
GH25 (1): P795_16245 [AHB92974.1]
GH103 (2): P795_5320 [AHB90789.1]; P795_17215 [AHB93168.1]
GH108 (2): P795_12225 [AHB92170.1]; P795_11335 [AHB91992.1]
GHnc (2): P795_4315 [AHB90588.1]; P795_5315 [AHB90788.1]
GT2 (9): P795_13010 [AHB92327.1]; P795_6155 [AHB90956.1]; P795_4510 [AHB90627.1]; P795_2675 [AHB90260.1]; P795_4020 [AHB90529.1]; P795_5800 [AHB90885.1]; P795_16905 [AHB93106.1]; P795_16910 [AHB93107.1]; P795_16955 [AHB93116.1]
GT4 (3): P795_15140 [AHB92753.1]; P795_2625 [AHB90250.1]; P795_14815 [AHB92688.1]
GT19 (1): P795_8920 [AHB91509.1]
GT20 (1): P795_13675 [AHB92460.1]
GT28 (1): P795_0735 [AHB89872.1]
GT30 (1): P795_0860 [AHB89897.1]
GT51 (3): P795_1425 [AHB90010.1]; P795_12765 [AHB92278.1]; P795_5495 [AHB90824.1]
GT83 (1): P795_4005 (fragment) [AHB90526.1]
GT119 (2): P795_5325 [AHB90790.1]; P795_16015 [AHB92928.1]
GTnc (1): P795_16960 [AHB93117.1]
CE4 (2): P795_6150 [AHB90955.1]; P795_0665 [AHB89858.1]
CE4+GH153 (1): P795_13015 [AHB92328.1]
CE11 (1): P795_0765 [AHB89878.1]
CBM50 (3): P795_16335 [AHB92992.1]; P795_13590 [AHB92443.1]; P795_4795 [AHB90684.1]